Organism: Oryza glaberrima
Source: OglaberrimaCyc enzyme list, placed on PMN pathways by enzyme name (computationally predicted pathway/genome database)

Steps:
1. L-homoserine + ATP => H+ + O-phospho-L-homoserine + ADP (EC 2.7.1.39)
   enzyme: homoserine kinase, encoded by ORGLA02G0336500
2. L-cysteine + O-phospho-L-homoserine => L-cystathionine + phosphate (EC 2.5.1.48)
   no enzyme is linked to this step in the database
3. L-cystathionine => 2-aminoprop-2-enoate + L-homocysteine (EC 4.4.1.8)
   no enzyme is linked to this step in the database
4. 2-aminoprop-2-enoate => 2-iminopropanoate (spontaneous)
5. 2-iminopropanoate + H2O => pyruvate + ammonium (EC 3.5.99.10; spontaneous)
   enzyme: 2-iminopropanoate deaminase, encoded by ORGLA07G0133300
6. 5-methyltetrahydropteroyl tri-L-glutamate + L-homocysteine => tetrahydropteroyl tri-L-glutamate + L-methionine (EC 2.1.1.14)
   enzyme: cobalamin-independent homocysteine transmethylase, encoded by ORGLA12G0165900, ORGLA12G0166000, ORGLA12G0166100, ORGLA12G0166200
   follows step 3

Genes (6): ORGLA02G0336500, ORGLA07G0133300, ORGLA12G0165900, ORGLA12G0166000, ORGLA12G0166100, ORGLA12G0166200

The pathway described above is: L-methionine biosynthesis II (plants)

Identifier: PWY-702
Synonyms: L-methionine biosynthesis via O-phospho-homoserine
Pathway class: L-methionine De Novo Biosynthesis
Part of: superpathway of L-lysine, L-threonine and L-methionine biosynthesis II
Evidence in the reference record: computational

Summary (from the reference record of this pathway):
Methionine biosynthesis in plants differs from that in microorganisms. O-phospho-homoserine, instead of O-succinyl-homoserine, is the intermediate converting homoserine to cystathionine. Plants can utilize 5-methyltetrahydropteroyltriglutamate, S-methylmethionine, and S-adenosylmethionine as methyl donors in converting homocysteine to methionine.
